Glycerolipid metabolism in Apaloderma vittatum

Class: Lipid metabolism. Proteins placed by automatic annotation (unreviewed entries).

Member: diacylglycerol kinase (ATP) (EC 2.7.1.107). Genes: N311_02280 (A0A091N0V1)
  a 1,2-diacyl-sn-glycerol + ATP = a 1,2-diacyl-sn-glycero-3-phosphate + ADP + H(+) [RHEA:10272]
  1,2-di-(9Z-octadecenoyl)-sn-glycerol + ATP = 1,2-di-(9Z-octadecenoyl)-sn-glycero-3-phosphate + ADP + H(+) [RHEA:40327]
Member: diacylglycerol kinase (ATP) (EC 2.7.1.107). Genes: N311_05959 (A0A091PLW3)
  a 1,2-diacyl-sn-glycerol + ATP = a 1,2-diacyl-sn-glycero-3-phosphate + ADP + H(+) [RHEA:10272]
  1,2-di-(9Z-octadecenoyl)-sn-glycerol + ATP = 1,2-di-(9Z-octadecenoyl)-sn-glycero-3-phosphate + ADP + H(+) [RHEA:40327]
  1-octadecanoyl-2-(5Z,8Z,11Z,14Z-eicosatetraenoyl)-sn-glycerol + ATP = 1-octadecanoyl-2-(5Z,8Z,11Z,14Z-eicosatetraenoyl)-sn-glycero-3-phosphate + ADP + H(+) [RHEA:40323]
  1,2-didecanoyl-sn-glycerol + ATP = 1,2-didecanoyl-sn-glycero-3-phosphate + ADP + H(+) [RHEA:43428]
Member: diacylglycerol kinase (ATP) (EC 2.7.1.107). Genes: N311_10751 (A0A091NDS0)
  1,2-di-(9Z-octadecenoyl)-sn-glycerol + ATP = 1,2-di-(9Z-octadecenoyl)-sn-glycero-3-phosphate + ADP + H(+) [RHEA:40327]
  a 1,2-diacyl-sn-glycerol + ATP = a 1,2-diacyl-sn-glycero-3-phosphate + ADP + H(+) [RHEA:10272]
Member: diacylglycerol kinase (ATP) (EC 2.7.1.107); alkylglycerol kinase (EC 2.7.1.93). Genes: N311_02770 (A0A091N432)
  1,2-di-(9Z-octadecenoyl)-sn-glycerol + ATP = 1,2-di-(9Z-octadecenoyl)-sn-glycero-3-phosphate + ADP + H(+) [RHEA:40327]
  a 1,2-diacyl-sn-glycerol + ATP = a 1,2-diacyl-sn-glycero-3-phosphate + ADP + H(+) [RHEA:10272]
  1-octadecanoyl-2-(5Z,8Z,11Z,14Z-eicosatetraenoyl)-sn-glycerol + ATP = 1-octadecanoyl-2-(5Z,8Z,11Z,14Z-eicosatetraenoyl)-sn-glycero-3-phosphate + ADP + H(+) [RHEA:40323]
  1,2-didecanoyl-sn-glycerol + ATP = 1,2-didecanoyl-sn-glycero-3-phosphate + ADP + H(+) [RHEA:43428]
  1-O-hexadecyl-2-acetyl-sn-glycerol + ATP = 1-O-hexadecyl-2-acetyl-sn-glycero-3-phosphate + ADP + H(+) [RHEA:41676]
  1-O-alkyl-2-acyl-sn-glycerol + ATP = 1-O-alkyl-2-acyl-sn-glycero-3-phosphate + ADP + H(+) [RHEA:44072]
  a 1-O-alkyl-sn-glycerol + ATP = a 1-O-alkyl-sn-glycero-3-phosphate + ADP + H(+) [RHEA:16937]
  1-O-hexadecyl-sn-glycerol + ATP = 1-O-hexadecyl-sn-glycero-3-phosphate + ADP + H(+) [RHEA:41672]
  1-O-hexadecyl-2-(5Z,8Z,11Z,14Z-eicosatetraenoyl)-sn-glycerol + ATP = 1-O-hexadecyl-2-(5Z,8Z,11Z,14Z-eicosatetraenoyl)-sn-glycero-3-phosphate + ADP + H(+) [RHEA:40403]
  1-hexadecanoyl-2-(9Z-octadecenoyl)-sn-glycerol + ATP = 1-hexadecanoyl-2-(9Z-octadecenoyl)-sn-glycero-3-phosphate + ADP + H(+) [RHEA:43416]
  1-O-hexadecyl-2-(9Z-octadecenoyl)-sn-glycerol + ATP = 1-O-hexadecyl-2-(9Z-octadecenoyl)-sn-glycero-3-phosphate + ADP + H(+) [RHEA:40407]
  1,2-di-(5Z,8Z,11Z,14Z)-eicosatetraenoyl-sn-glycerol + ATP = 1,2-di-(5Z,8Z,11Z,14Z)-eicosatetraenoyl-sn-glycero-3-phosphate + ADP + H(+) [RHEA:40351]
  1-eicosanoyl-2-(5Z,8Z,11Z,14Z)-eicosatetraenoyl-sn-glycerol + ATP = 1-eicosanoyl-2-(5Z,8Z,11Z,14Z)-eicosatetraenoyl-sn-glycero-3-phosphate + ADP + H(+) [RHEA:40331]
  1-hexadecanoyl-2-(5Z,8Z,11Z,14Z-eicosatetraenoyl)-sn-glycerol + ATP = 1-hexadecanoyl-2-(5Z,8Z,11Z,14Z-eicosatetraenoyl)-sn-glycero-3-phosphate + ADP + H(+) [RHEA:40335]
  1-(9Z-octadecenoyl)-2-hexadecanoyl-sn-glycerol + ATP = 1-(9Z)-octadecenoyl-2-hexadecanoyl-sn-glycero-3-phosphate + ADP + H(+) [RHEA:43420]
  1,2-ditetradecanoyl-sn-glycerol + ATP = 1,2-ditetradecanoyl-sn-glycero-3-phosphate + ADP + H(+) [RHEA:43444]
  1-octadecanoyl-2-(4Z,7Z,10Z,13Z,16Z,19Z-docosahexaenoyl)-sn-glycerol + ATP = 1-octadecanoyl-2-(4Z,7Z,10Z,13Z,16Z,19Z-docosahexaenoyl)-sn-glycero-3-phosphate + ADP + H(+) [RHEA:40359]
  1-octadecanoyl-2-(9Z-octadecenoyl)-sn-glycerol + ATP = 1-octadecanoyl-2-(9Z-octadecenoyl)-sn-glycero-3-phosphate + ADP + H(+) [RHEA:43424]
